MapMan bin: Carbohydrate metabolism > starch metabolism > biosynthesis > ISA1-ISA2 isoamylase-type starch debranching complex > component ISA1
Species: Amborella trichopoda
Database: MapMan bin assignment (PLAZA 5.0)
Identifier: 3.2.2.6.1
Parent bin: Carbohydrate metabolism > starch metabolism > biosynthesis > ISA1-ISA2 isoamylase-type starch debranching complex

Genes assigned to this bin (1):
- ATR0626G365
